A KEGG organism pathway
Organism: Mycobacterium avium 104 (Prokaryotes > Bacteria > Actinomycetota > Mycobacterium)
The steps and any description are KEGG's general ones. This genome's genes are matched to them by orthology.

Reaction sequence 1:
Step 1: Pyruvate + Thiamin diphosphate => 2-(alpha-Hydroxyethyl)thiamine diphosphate. Pyruvate + Thiamin diphosphate <=> 2-(alpha-Hydroxyethyl)thiamine diphosphate + CO2 (R00014, EC 1.2.4.1). Catalysed by pyruvate dehydrogenase E1 component: MAV_2196.
Step 2: 2-(alpha-Hydroxyethyl)thiamine diphosphate + Enzyme N6-(lipoyl)lysine <=> [Dihydrolipoyllysine-residue acetyltransferase] S-acetyldihydrolipoyllysine + Thiamin diphosphate (R03270, EC 1.2.4.1). Catalysed by pyruvate dehydrogenase E1 component: MAV_2196.
Step 3: [Dihydrolipoyllysine-residue acetyltransferase] S-acetyldihydrolipoyllysine => Acetyl-CoA + Enzyme N6-(dihydrolipoyl)lysine. Acetyl-CoA + Enzyme N6-(dihydrolipoyl)lysine <=> CoA + [Dihydrolipoyllysine-residue acetyltransferase] S-acetyldihydrolipoyllysine (R02569, EC 2.3.1.12). Catalysed by pyruvate dehydrogenase E2 component (dihydrolipoyllysine-residue acetyltransferase): sucB (MAV_2273).
  Alternative to steps 1-3: Pyruvate => Acetyl-CoA. Pyruvate + CoA + NAD+ <=> Acetyl-CoA + CO2 + NADH + H+ (R00209, EC 1.2.1.104). Catalysed by pyruvate dehydrogenase E1 component: MAV_2196; dihydrolipoyl dehydrogenase: lpdA (MAV_4687); pyruvate dehydrogenase E2 component (dihydrolipoyllysine-residue acetyltransferase): sucB.
Step 4: Enzyme N6-(dihydrolipoyl)lysine <=> Enzyme N6-(lipoyl)lysine. Enzyme N6-(dihydrolipoyl)lysine + NAD+ <=> Enzyme N6-(lipoyl)lysine + NADH + H+ (R07618, EC 1.8.1.4). Catalysed by dihydrolipoyl dehydrogenase: lpdA.

Reaction sequence 2:
Step 1: Octanoyl-[acp] => [Lipoyl-carrier protein E2]-N6-octanoyl-L-lysine. Octanoyl-[acp] + Lipoyl-carrier protein E2 <=> [Lipoyl-carrier protein E2]-N6-octanoyl-L-lysine + Acyl-carrier protein (R12427, EC 2.3.1.181). Catalysed by lipoyl(octanoyl) transferase: lipB (MAV_2271).
Step 2: [Lipoyl-carrier protein E2]-N6-octanoyl-L-lysine => Enzyme N6-(dihydrolipoyl)lysine. [Lipoyl-carrier protein E2]-N6-octanoyl-L-lysine + [Fe-S] cluster scaffold protein carrying a [4Fe-4S]2+ cluster + 2 S-Adenosyl-L-methionine + 2 Reduced [2Fe-2S] ferredoxin + 8 H+ <=> Enzyme N6-(dihydrolipoyl)lysine + [Fe-S] cluster scaffold protein + 2 Hydrogen sulfide + 4 Fe2+ + 2 L-Methionine + 2 5'-Deoxyadenosine + 2 Oxidized [2Fe-2S] ferredoxin (R12423, EC 2.8.1.8). Catalysed by lipoyl synthase: lipA (MAV_2270).
Step 3: From the substrate of step 1: Octanoyl-[acp] => [Glycine cleavage system H]-N6-octanoyl-L-lysine. Octanoyl-[acp] + Glycine cleavage system H <=> [Glycine cleavage system H]-N6-octanoyl-L-lysine + Acyl-carrier protein (R12428, EC 2.3.1.181). Catalysed by lipoyl(octanoyl) transferase: lipB.
Step 4: [Glycine cleavage system H]-N6-octanoyl-L-lysine => Dihydrolipoylprotein. [Glycine cleavage system H]-N6-octanoyl-L-lysine + [Fe-S] cluster scaffold protein carrying a [4Fe-4S]2+ cluster + 2 S-Adenosyl-L-methionine + 2 Reduced [2Fe-2S] ferredoxin + 8 H+ <=> Dihydrolipoylprotein + [Fe-S] cluster scaffold protein + 2 Hydrogen sulfide + 4 Fe2+ + 2 L-Methionine + 2 5'-Deoxyadenosine + 2 Oxidized [2Fe-2S] ferredoxin (R12424, EC 2.8.1.8). Catalysed by lipoyl synthase: lipA.

Reaction sequence 3:
Step 1: Glycine + Lipoylprotein <=> [Protein]-S8-aminomethyldihydrolipoyllysine + CO2 (R03425, EC 1.4.4.2). Catalysed by glycine cleavage system P protein (glycine dehydrogenase): gcvP (MAV_2884).
Step 2: [Protein]-S8-aminomethyldihydrolipoyllysine + Tetrahydrofolate <=> Dihydrolipoylprotein + 5,10-Methylenetetrahydrofolate + Ammonia (R04125, EC 2.1.2.10). Catalysed by glycine cleavage system T protein (aminomethyltransferase): gcvT (MAV_2280).
Step 3: Dihydrolipoylprotein <=> Lipoylprotein. Dihydrolipoylprotein + NAD+ <=> Lipoylprotein + NADH + H+ (R03815, EC 1.8.1.4). Catalysed by dihydrolipoyl dehydrogenase: lpdA.
Step 4: From the substrate of step 2: Glycine + Tetrahydrofolate => Ammonia + 5,10-Methylenetetrahydrofolate. Glycine + Tetrahydrofolate + NAD+ <=> 5,10-Methylenetetrahydrofolate + Ammonia + CO2 + NADH + H+ (R01221, EC 1.4.1.27). Catalysed by glycine cleavage system P protein (glycine dehydrogenase): gcvP; dihydrolipoyl dehydrogenase: lpdA; glycine cleavage system T protein (aminomethyltransferase): gcvT; glycine cleavage system H protein: gcvH (MAV_2889).

Further reactions:
  Links Enzyme N6-(dihydrolipoyl)lysine + 2-Methylpropanoyl-CoA and [Dihydrolipoyllysine-residue (2-methylpropanoyl)transferase] S-(2-methylpropanoyl)dihydrolipoyllysine. 2-Methylpropanoyl-CoA + Enzyme N6-(dihydrolipoyl)lysine <=> CoA + [Dihydrolipoyllysine-residue (2-methylpropanoyl)transferase] S-(2-methylpropanoyl)dihydrolipoyllysine (R02662, EC 2.3.1.168). Catalysed by 2-oxoisovalerate dehydrogenase E2 component (dihydrolipoyl transacylase): MAV_1677.
  Links Enzyme N6-(dihydrolipoyl)lysine + (S)-2-Methylbutanoyl-CoA and [Dihydrolipoyllysine-residue (2-methylpropanoyl)transferase] S-(2-methylbutanoyl)dihydrolipoyllysine. (S)-2-Methylbutanoyl-CoA + Enzyme N6-(dihydrolipoyl)lysine <=> CoA + [Dihydrolipoyllysine-residue (2-methylpropanoyl)transferase] S-(2-methylbutanoyl)dihydrolipoyllysine (R03174, EC 2.3.1.168). Catalysed by 2-oxoisovalerate dehydrogenase E2 component (dihydrolipoyl transacylase): MAV_1677.
  Links Enzyme N6-(dihydrolipoyl)lysine + 3-Methylbutanoyl-CoA and [Dihydrolipoyllysine-residue (2-methylpropanoyl)transferase] S-(3-methylbutanoyl)dihydrolipoyllysine. 3-Methylbutanoyl-CoA + Enzyme N6-(dihydrolipoyl)lysine <=> CoA + [Dihydrolipoyllysine-residue (2-methylpropanoyl)transferase] S-(3-methylbutanoyl)dihydrolipoyllysine (R04097, EC 2.3.1.168). Catalysed by 2-oxoisovalerate dehydrogenase E2 component (dihydrolipoyl transacylase): MAV_1677.
  Links Thiamin diphosphate + 3-Methyl-2-oxobutanoic acid and 2-Methyl-1-hydroxypropyl-ThPP. 3-Methyl-2-oxobutanoic acid + Thiamin diphosphate <=> 2-Methyl-1-hydroxypropyl-ThPP + CO2 (R07599, EC 1.2.4.4). Catalysed by 2-oxoisovalerate dehydrogenase E1 component subunit alpha: MAV_1675; 2-oxoisovalerate dehydrogenase E1 component subunit beta: MAV_1676.
  Links 2-Methyl-1-hydroxypropyl-ThPP + Enzyme N6-(lipoyl)lysine and Thiamin diphosphate + [Dihydrolipoyllysine-residue (2-methylpropanoyl)transferase] S-(2-methylpropanoyl)dihydrolipoyllysine. 2-Methyl-1-hydroxypropyl-ThPP + Enzyme N6-(lipoyl)lysine <=> [Dihydrolipoyllysine-residue (2-methylpropanoyl)transferase] S-(2-methylpropanoyl)dihydrolipoyllysine + Thiamin diphosphate (R07600, EC 1.2.4.4). Catalysed by 2-oxoisovalerate dehydrogenase E1 component subunit alpha: MAV_1675; 2-oxoisovalerate dehydrogenase E1 component subunit beta: MAV_1676.
  Links Thiamin diphosphate + 4-Methyl-2-oxopentanoate and 3-Methyl-1-hydroxybutyl-ThPP. 4-Methyl-2-oxopentanoate + Thiamin diphosphate <=> 3-Methyl-1-hydroxybutyl-ThPP + CO2 (R07601, EC 1.2.4.4). Catalysed by 2-oxoisovalerate dehydrogenase E1 component subunit alpha: MAV_1675; 2-oxoisovalerate dehydrogenase E1 component subunit beta: MAV_1676.
  Links 3-Methyl-1-hydroxybutyl-ThPP + Enzyme N6-(lipoyl)lysine and Thiamin diphosphate + [Dihydrolipoyllysine-residue (2-methylpropanoyl)transferase] S-(3-methylbutanoyl)dihydrolipoyllysine. 3-Methyl-1-hydroxybutyl-ThPP + Enzyme N6-(lipoyl)lysine <=> [Dihydrolipoyllysine-residue (2-methylpropanoyl)transferase] S-(3-methylbutanoyl)dihydrolipoyllysine + Thiamin diphosphate (R07602, EC 1.2.4.4). Catalysed by 2-oxoisovalerate dehydrogenase E1 component subunit alpha: MAV_1675; 2-oxoisovalerate dehydrogenase E1 component subunit beta: MAV_1676.
  Links Thiamin diphosphate + (S)-3-Methyl-2-oxopentanoic acid and 2-Methyl-1-hydroxybutyl-ThPP. (S)-3-Methyl-2-oxopentanoic acid + Thiamin diphosphate <=> 2-Methyl-1-hydroxybutyl-ThPP + CO2 (R07603, EC 1.2.4.4). Catalysed by 2-oxoisovalerate dehydrogenase E1 component subunit alpha: MAV_1675; 2-oxoisovalerate dehydrogenase E1 component subunit beta: MAV_1676.
  Links 2-Methyl-1-hydroxybutyl-ThPP + Enzyme N6-(lipoyl)lysine and Thiamin diphosphate + [Dihydrolipoyllysine-residue (2-methylpropanoyl)transferase] S-(2-methylbutanoyl)dihydrolipoyllysine. 2-Methyl-1-hydroxybutyl-ThPP + Enzyme N6-(lipoyl)lysine <=> [Dihydrolipoyllysine-residue (2-methylpropanoyl)transferase] S-(2-methylbutanoyl)dihydrolipoyllysine + Thiamin diphosphate (R07604, EC 1.2.4.4). Catalysed by 2-oxoisovalerate dehydrogenase E1 component subunit alpha: MAV_1675; 2-oxoisovalerate dehydrogenase E1 component subunit beta: MAV_1676.

The pathway described above: Lipoic acid metabolism - Mycobacterium avium 104
KEGG pathway mav00785
Class: Metabolism > Metabolism of cofactors and vitamins

Modules complete in this genome:
  Glycine cleavage system (M00621)
  Pyruvate oxidation, pyruvate => acetyl-CoA (M00307)
  Lipoic acid biosynthesis, plants and bacteria, octanoyl-ACP => dihydrolipoyl-E2/H (M00881)
